Cysteine and methionine metabolism - Aureococcus anophagefferens
KEGG pathway aaf00270
Organism: Aureococcus anophagefferens (Eukaryotes > Protists > Stramenopiles > Pelagophytes)
Projected from a reference pathway through KEGG orthologs, so not all of it need apply to this organism.
Class: Metabolism > Amino acid metabolism

Cysteine and methionine are sulfur-containing amino acids. Cysteine is synthesized from serine through different pathways in different organism groups. In bacteria and plants, cysteine is converted from serine (via acetylserine) by transfer of hydrogen sulfide. In animals, methionine-derived homocysteine is used as sulfur source and its condensation product with serine (cystathionine) is converted to cysteine. Cysteine is metabolized to pyruvate in multiple routes. Methionine is an essential amino acid, which animals cannot synthesize. In bacteria and plants, methionine is synthesized from aspartate. S-Adenosylmethionine (SAM), synthesized from methionine and ATP, is a methyl group donor in many important transfer reactions including DNA methylation for regulation of gene expression. SAM may also be used to regenerate methionine in the methionine salvage pathway.

Cysteine biosynthesis, serine => cysteine (module M00021, complete in this genome)
1. L-Serine <=> O-Acetyl-L-serine. L-Serine + Acetyl-CoA <=> O-Acetyl-L-serine + CoA (R00586, EC 2.3.1.30). Catalysed by serine O-acetyltransferase: AURANDRAFT_21524, AURANDRAFT_21587, AURANDRAFT_35672, AURANDRAFT_4440, AURANDRAFT_5033, AURANDRAFT_5369.
2. O-Acetyl-L-serine + Hydrogen sulfide => L-Cysteine. O-Acetyl-L-serine + Hydrogen sulfide <=> L-Cysteine + Acetate (R00897, EC 2.5.1.47). Catalysed by cysteine synthase: AURANDRAFT_30577, AURANDRAFT_31740, AURANDRAFT_34813, AURANDRAFT_59252; O-acetylhomoserine/O-acetylserine sulfhydrylase: AURANDRAFT_24327, AURANDRAFT_59095.

Methionine biosynthesis, aspartate => homoserine => methionine (module M00017, partly present)
1. L-Aspartate => 4-Phospho-L-aspartate. ATP + L-Aspartate <=> ADP + 4-Phospho-L-aspartate (R00480, EC 2.7.2.4). Catalysed by aspartate kinase: AURANDRAFT_52842; bifunctional aspartokinase / homoserine dehydrogenase 1: AURANDRAFT_59414.
2. 4-Phospho-L-aspartate => L-Aspartate 4-semialdehyde. L-Aspartate 4-semialdehyde + Orthophosphate + NADP+ <=> 4-Phospho-L-aspartate + NADPH + H+ (R02291, EC 1.2.1.11). Catalysed by aspartate-semialdehyde dehydrogenase: AURANDRAFT_12664.
3. L-Aspartate 4-semialdehyde <=> L-Homoserine. L-Homoserine + NAD+ <=> L-Aspartate 4-semialdehyde + NADH + H+ (R01773, EC 1.1.1.3). Catalysed by bifunctional aspartokinase / homoserine dehydrogenase 1: AURANDRAFT_59414. Alternatively: L-Homoserine + NADP+ <=> L-Aspartate 4-semialdehyde + NADPH + H+ (R01775, EC 1.1.1.3). Catalysed by bifunctional aspartokinase / homoserine dehydrogenase 1: AURANDRAFT_59414.
4. L-Homoserine <=> O-Succinyl-L-homoserine. Succinyl-CoA + L-Homoserine <=> CoA + O-Succinyl-L-homoserine (R01777, EC 2.3.1.46). Catalysed by homoserine O-acetyltransferase/O-succinyltransferase: AURANDRAFT_35877.
5. O-Succinyl-L-homoserine => L-Cystathionine. Reaction R03260. No gene is listed for this step.
6. From the product of step 3: L-Homoserine => O-Phospho-L-homoserine. ATP + L-Homoserine <=> ADP + O-Phospho-L-homoserine (R01771, EC 2.7.1.39). Catalysed by homoserine kinase: AURANDRAFT_60300.
7. O-Phospho-L-homoserine => L-Cystathionine. Reaction R13363. No gene is listed for this step.
8. L-Cystathionine => L-Homocysteine. L-Cystathionine + H2O <=> L-Homocysteine + Ammonia + Pyruvate (R01286, EC 4.4.1.13). Catalysed by kynurenine---oxoglutarate transaminase / cysteine-S-conjugate beta-lyase / glutamine---phenylpyruvate transaminase: AURANDRAFT_11479, AURANDRAFT_27554; cysteine-S-conjugate beta-lyase: CBL (AURANDRAFT_58595).
9. L-Homocysteine => L-Methionine. Reaction R00946 or R04405. No gene is listed for this step.

Ethylene biosynthesis, methionine => ethylene (module M00368, partly present)
1. L-Methionine => S-Adenosyl-L-methionine. Orthophosphate + Diphosphate + S-Adenosyl-L-methionine <=> ATP + L-Methionine + H2O (R00177, EC 2.5.1.6). Catalysed by S-adenosylmethionine synthetase: AURANDRAFT_23508, AURANDRAFT_34401, AURANDRAFT_39248, AURANDRAFT_55209.
2. S-Adenosyl-L-methionine => 1-Aminocyclopropane-1-carboxylate. S-Adenosyl-L-methionine <=> 1-Aminocyclopropane-1-carboxylate + 5'-Methylthioadenosine (R00179, EC 4.4.1.14). Catalysed by 1-aminocyclopropane-1-carboxylate synthase 1/2/6: AURANDRAFT_4027, AURANDRAFT_9697.
3. 1-Aminocyclopropane-1-carboxylate => Ethylene. Reaction R07214. No gene is listed for this step.

Further reactions
  S-Adenosyl-L-methionine => S-Adenosylmethioninamine. S-Adenosyl-L-methionine + H+ <=> S-Adenosylmethioninamine + CO2 (R00178, EC 4.1.1.50). Catalysed by S-adenosylmethionine decarboxylase: AURANDRAFT_21325.
  S-Adenosylmethioninamine => 5'-Methylthioadenosine. S-Adenosylmethioninamine + Putrescine <=> 5'-Methylthioadenosine + Spermidine (R01920, EC 2.5.1.16). Catalysed by spermidine synthase: AURANDRAFT_59112, AURANDRAFT_65831.
  5'-Methylthioadenosine => 5-Methylthio-D-ribose. 5'-Methylthioadenosine + H2O <=> Adenine + 5-Methylthio-D-ribose (R01401, EC 3.2.2.16). Catalysed by 5'-methylthioadenosine nucleosidase: AURANDRAFT_36652.
  5-Methylthio-D-ribose => S-Methyl-5-thio-D-ribose 1-phosphate. ATP + 5-Methylthio-D-ribose <=> ADP + S-Methyl-5-thio-D-ribose 1-phosphate (R04143, EC 2.7.1.100). Catalysed by 5-methylthioribose kinase: AURANDRAFT_65901.
  S-Adenosyl-L-homocysteine => L-Homocysteine. S-Adenosyl-L-homocysteine + H2O <=> Adenosine + L-Homocysteine (R00192, EC 3.13.2.1). Catalysed by adenosylhomocysteinase: AURANDRAFT_69644.
  L-Methionine => 4-Methylthio-2-oxobutanoic acid. L-Methionine + Indolepyruvate <=> 4-Methylthio-2-oxobutanoic acid + L-Tryptophan (R12055, EC 2.6.1.-). Catalysed by aromatic aminotransferase: AURANDRAFT_58651.
  L-Homoserine => O-Acetyl-L-homoserine. Acetyl-CoA + L-Homoserine <=> CoA + O-Acetyl-L-homoserine (R01776, EC 2.3.1.31). Catalysed by homoserine O-acetyltransferase/O-succinyltransferase: AURANDRAFT_35877.
  2-Oxobutanoate <=> (S)-2-Aminobutanoate. (S)-2-Aminobutanoate + 2-Oxoglutarate <=> 2-Oxobutanoate + L-Glutamate (R10991, EC 2.6.1.42). Catalysed by branched-chain amino acid aminotransferase: AURANDRAFT_27800, AURANDRAFT_31991, AURANDRAFT_58676.
  (S)-2-Aminobutanoate => gamma-L-Glutamyl-L-2-aminobutyrate. ATP + L-Glutamate + (S)-2-Aminobutanoate <=> ADP + Orthophosphate + gamma-L-Glutamyl-L-2-aminobutyrate (R10993, EC 6.3.2.2). Catalysed by glutamate---cysteine ligase catalytic subunit: AURANDRAFT_19032, AURANDRAFT_30964.
  gamma-L-Glutamyl-L-2-aminobutyrate => Ophthalmate. ATP + gamma-L-Glutamyl-L-2-aminobutyrate + Glycine <=> ADP + Orthophosphate + Ophthalmate (R10994, EC 6.3.2.3). Catalysed by glutathione synthase: AURANDRAFT_19915.
  L-Cysteine <=> Pyruvate. L-Cysteine + H2O <=> Hydrogen sulfide + Pyruvate + Ammonia (R00782, EC 4.4.1.13, 4.4.1.28). Catalysed by kynurenine---oxoglutarate transaminase / cysteine-S-conjugate beta-lyase / glutamine---phenylpyruvate transaminase: AURANDRAFT_11479, AURANDRAFT_27554; cysteine-S-conjugate beta-lyase: CBL; L-cysteine desulfhydrase: AURANDRAFT_64603.
  L-Cysteine => 3-Sulfino-L-alanine. L-Cysteine + Oxygen <=> 3-Sulfino-L-alanine (R00893, EC 1.13.11.20). Catalysed by cysteine dioxygenase: AURANDRAFT_33800.
  3-Sulfino-L-alanine => 3-Sulfinylpyruvate. 3-Sulfino-L-alanine + 2-Oxoglutarate <=> 3-Sulfinylpyruvate + L-Glutamate (R02619, EC 2.6.1.1). Catalysed by aspartate aminotransferase, cytoplasmic: AURANDRAFT_27031; aspartate aminotransferase, mitochondrial: AURANDRAFT_21841, AURANDRAFT_27395, AURANDRAFT_58638.
  Mercaptopyruvate => Pyruvate. Mercaptopyruvate + Thioredoxin <=> Hydrogen sulfide + Pyruvate + Thioredoxin disulfide (R03105, EC 2.8.1.2). Catalysed by thiosulfate/3-mercaptopyruvate sulfurtransferase: AURANDRAFT_63760.
  L-Cysteine <=> Mercaptopyruvate. L-Cysteine + 2-Oxoglutarate <=> Mercaptopyruvate + Glutamate (R00896, EC 2.6.1.1). Catalysed by aspartate aminotransferase, cytoplasmic: AURANDRAFT_27031; aspartate aminotransferase, mitochondrial: AURANDRAFT_21841, AURANDRAFT_27395, AURANDRAFT_58638.
  L-Cysteate <=> 3-Sulfopyruvate. L-Cysteate + 2-Oxoglutarate <=> 3-Sulfopyruvate + L-Glutamate (R02433, EC 2.6.1.1). Catalysed by aspartate aminotransferase, cytoplasmic: AURANDRAFT_27031; aspartate aminotransferase, mitochondrial: AURANDRAFT_21841, AURANDRAFT_27395, AURANDRAFT_58638.
  L-Cystine => Thiocysteine. L-Cystine + H2O <=> Pyruvate + Ammonia + Thiocysteine (R02408, EC 4.4.1.13). Catalysed by kynurenine---oxoglutarate transaminase / cysteine-S-conjugate beta-lyase / glutamine---phenylpyruvate transaminase: AURANDRAFT_11479, AURANDRAFT_27554; cysteine-S-conjugate beta-lyase: CBL.
  O-Phospho-L-serine <=> 3-Phosphonooxypyruvate. O-Phospho-L-serine + 2-Oxoglutarate <=> 3-Phosphonooxypyruvate + L-Glutamate (R04173, EC 2.6.1.52). Catalysed by phosphoserine aminotransferase: AURANDRAFT_24147.
  3-Phosphonooxypyruvate <=> 3-Phospho-D-glycerate. 3-Phospho-D-glycerate + NAD+ <=> 3-Phosphonooxypyruvate + NADH + H+ (R01513, EC 1.1.1.95). Catalysed by D-3-phosphoglycerate dehydrogenase / 2-oxoglutarate reductase: AURANDRAFT_11896, AURANDRAFT_12151, AURANDRAFT_71572.
  O-Phospho-L-serine => L-Cysteine. O-Phospho-L-serine + Hydrogen sulfide <=> L-Cysteine + Orthophosphate (R07274, EC 2.5.1.47). Catalysed by cysteine synthase: AURANDRAFT_30577, AURANDRAFT_31740, AURANDRAFT_34813, AURANDRAFT_59252.
  (2R)-3-Sulfolactate <=> 3-Sulfopyruvate. (2R)-3-Sulfolactate + NAD+ <=> 3-Sulfopyruvate + NADH + H+ (R07136, EC 1.1.1.37). Catalysed by malate dehydrogenase: AURANDRAFT_60302.

Compounds on the reference map, across all species
S-Adenosyl-L-methionine; S-Adenosyl-L-homocysteine; Pyruvate; L-Alanine; L-Aspartate; Glutathione; Sulfate; L-Serine; L-Methionine; Sulfite; L-Cysteine; 2-Oxobutanoate; L-Homocysteine; 5'-Methylthioadenosine; 3-Phospho-D-glycerate; L-Homoserine; Hydrogen sulfide; Methanethiol; L-Aspartate 4-semialdehyde; L-Cystine; L-Cysteate; 3-Sulfino-L-alanine; D-Cysteine; Mercaptopyruvate; O-Acetyl-L-serine; O-Phospho-L-serine; O-Acetyl-L-homoserine; O-Phospho-L-homoserine; O-Succinyl-L-homoserine; S-Adenosylmethioninamine; 4-Methylthio-2-oxobutanoic acid; 1-Aminocyclopropane-1-carboxylate; L-Homocystine; Thiocysteine; Dehydroalanine; L-Cystathionine; (S)-2-Aminobutanoate; L-Methionine S-oxide; 4-Phospho-L-aspartate; 5-Methylthio-D-ribose; N-Formylmethionine; 3-Phosphonooxypyruvate; S-Inosyl-L-homocysteine; S-Ribosyl-L-homocysteine; S-Methyl-5-thio-D-ribose 1-phosphate; S-Methyl-5-thio-D-ribulose 1-phosphate; Nicotianamine; Aminoacyl-L-methionine; S-Glutathionyl-L-cysteine; 3-Sulfinylpyruvate; 3-Sulfopyruvate; 3-Mercaptolactate; S-Sulfo-L-cysteine; Ethylene; 3-(Methylthio)propanoate; Sulfur dioxide; 1-Deoxy-D-xylulose 5-phosphate; HSO3-; (S)-3-Sulfolactate; (2R)-3-Sulfolactate; 1,2-Dihydroxy-5-(methylthio)pent-1-en-3-one; 2,3-Diketo-5-methylthiopentyl-1-phosphate; 2-Hydroxy-3-keto-5-methylthiopentenyl-1-phosphate; N-Acyl-L-homoserine lactone; 5'-S-Methyl-5'-thioinosine; gamma-L-Glutamyl-L-2-aminobutyrate; Ophthalmate; S-Methyl-1-thio-D-xylulose 5-phosphate

Modules complete in this genome
  Cysteine biosynthesis, serine => cysteine (M00021)

Related pathways
  Glycolysis / Gluconeogenesis; Alanine, aspartate and glutamate metabolism; Glycine, serine and threonine metabolism; Valine, leucine and isoleucine biosynthesis; Taurine and hypotaurine metabolism; Glutathione metabolism; Pyruvate metabolism; Propanoate metabolism; Pantothenate and CoA biosynthesis; Terpenoid backbone biosynthesis; Sulfur metabolism
